A KEGG organism pathway
Organism: Pseudomonas quebecensis (Prokaryotes > Bacteria > other Gammaproteobacteria > Pseudomonas)
Derived from the reference map by orthology, which does not show that the pathway is active here.
Only part of this genome's gene assignments is listed here.

## Reactions
  Succinate + Quinone => Fumarate + Hydroquinone. Quinone + Succinate <=> Hydroquinone + Fumarate (R02164, EC 1.3.5.1). Catalysed by succinate dehydrogenase flavoprotein subunit: sdhA (OSC50_15725); succinate dehydrogenase iron-sulfur subunit: OSC50_15720; succinate dehydrogenase cytochrome b subunit: sdhC (OSC50_15735); succinate dehydrogenase membrane anchor subunit: sdhD (OSC50_15730).
  Ubiquinone + NADH + H+ => Ubiquinol + NAD+. Ubiquinone + NADH + H+ + 4 H+ <=> Ubiquinol + NAD+ + 4 H+ (R11945, EC 7.1.1.2). Catalysed by NADH-quinone oxidoreductase subunit E: nuoE (OSC50_09390); NADH-quinone oxidoreductase subunit F: nuoF (OSC50_09385); NADH-quinone oxidoreductase subunit G: nuoG (OSC50_09380); NADH-quinone oxidoreductase subunit H: nuoH (OSC50_09375); NADH-quinone oxidoreductase subunit I: nuoI (OSC50_09370); NADH-quinone oxidoreductase subunit J: nuoJ (OSC50_09365); NADH-quinone oxidoreductase subunit K: nuoK (OSC50_09360); NADH-quinone oxidoreductase subunit L: nuoL (OSC50_09355); NADH-quinone oxidoreductase subunit M: nuoM (OSC50_09350); NADH-quinone oxidoreductase subunit N: nuoN (OSC50_09345).

## Other genes on the map
  ccoN (OSC50_06280): cytochrome c oxidase cbb3-type subunit I [K00404; EC 7.1.1.9]
  ccoN (OSC50_06300): cytochrome c oxidase cbb3-type subunit I [K00404; EC 7.1.1.9]
  ccoO (OSC50_06275): cytochrome c oxidase cbb3-type subunit II [K00405]
  ccoO (OSC50_06295): cytochrome c oxidase cbb3-type subunit II [K00405]
  ccoP (OSC50_06265): cytochrome c oxidase cbb3-type subunit III [K00406]
  ccoP (OSC50_06285): cytochrome c oxidase cbb3-type subunit III [K00406]
  OSC50_06270: CcoQ/FixQ family Cbb3-type cytochrome c oxidase assembly chaperone [K00407]
  petA (OSC50_20130): ubiquinol-cytochrome c reductase iron-sulfur subunit [K00411; EC 7.1.1.8]
  cydB (OSC50_02650): cytochrome bd ubiquinol oxidase subunit II [K00426; EC 7.1.1.7]
  ppk1 (OSC50_25715): polyphosphate kinase [K00937; EC 2.7.4.1]
  ppa (OSC50_02175): inorganic pyrophosphatase [K01507; EC 3.6.1.1]
  atpB (OSC50_24675): F-type H+-transporting ATPase subunit a [K02108]
  atpE (OSC50_24680): F-type H+-transporting ATPase subunit c [K02110]
  atpA (OSC50_24695): F-type H+/Na+-transporting ATPase subunit alpha [K02111; EC 7.1.2.2, 7.2.2.1]
  atpD (OSC50_24705): F-type H+/Na+-transporting ATPase subunit beta [K02112; EC 7.1.2.2, 7.2.2.1]
  atpG (OSC50_24700): F-type H+-transporting ATPase subunit gamma [K02115]
  cyoE (OSC50_03555): heme o synthase [K02257; EC 2.5.1.141]
  cyoE (OSC50_24285): heme o synthase [K02257; EC 2.5.1.141]
  ctaD (OSC50_24320): cytochrome c oxidase subunit I [K02274; EC 7.1.1.9]
  coxB (OSC50_24325): cytochrome c oxidase subunit II [K02275; EC 7.1.1.9]
  cyoA (OSC50_03535): cytochrome o ubiquinol oxidase subunit II [K02297; EC 7.1.1.3]
  cyoA (OSC50_11905): cytochrome o ubiquinol oxidase subunit II [K02297; EC 7.1.1.3]
  cyoB (OSC50_03540): cytochrome o ubiquinol oxidase subunit I [K02298; EC 7.1.1.3]
  cyoB (OSC50_11910): cytochrome o ubiquinol oxidase subunit I [K02298; EC 7.1.1.3]
  cyoD (OSC50_03550): cytochrome o ubiquinol oxidase subunit IV [K02300]
  cyoD (OSC50_11920): cytochrome o ubiquinol oxidase subunit IV [K02300]
  OSC50_17020: cache domain-containing protein [K08738]

This pathway is Oxidative phosphorylation - Pseudomonas quebecensis.
KEGG pathway pqe00190
Class: Metabolism > Energy metabolism

## Modules complete in this genome
  Cytochrome c oxidase, cbb3-type (M00156)
  NADH:quinone oxidoreductase, prokaryotes (M00144)
  Succinate dehydrogenase, prokaryotes (M00149)
  Cytochrome bc1 complex respiratory unit (M00151)
  Cytochrome c oxidase, prokaryotes (M00155)
  F-type ATPase, prokaryotes and chloroplasts (M00157)
